Plant polysaccharide degradation in Parabacteroides distasonis ERR2230146
Subsystem of AGORA2 Parabacteroides distasonis ERR2230146, a genome-scale metabolic model of Parabacteroides distasonis ERR2230146, version 2.01. It holds 7 reactions and 3 genes.
Reactions are grouped by the subsystem they have in other AGORA2 strains.

1. arabinotriose arabinosidase, periplasmatic (ARABASE3epp)
   Arabinotriose + 2 H2O -> 3 L-arabinose  (periplasm)

2. a-galactosidase (melibiose) (GALS3), EC 3.2.1.22
   H2O + Melibiose -> D-Galactose + D-glucose  (cytoplasm)
   Genes: ERR2230146.contigs.RAST.CDS.1032 or ERR2230146.contigs.RAST.CDS.1401
   MetaNetX MNXR93706

3. a-galactosidase (stachyose) (STYSGH), EC 3.2.1.22
   H2O + Stachyose <-> D-Galactose + Raffinose  (cytoplasm)
   Genes: ERR2230146.contigs.RAST.CDS.1401 or ERR2230146.contigs.RAST.CDS.1032
   MetaNetX MNXR35877

4. Raffinose galactohydrolase (RAFGH), EC 3.2.1.22
   H2O + Raffinose -> D-Galactose + Sucrose  (cytoplasm)
   Genes: ERR2230146.contigs.RAST.CDS.1401 or ERR2230146.contigs.RAST.CDS.1032
   MetaNetX MNXR32322

5. sucrose hydrolyzing enzyme (SUCR), EC 3.2.1.26
   H2O + Sucrose -> D-Fructose + D-glucose  (cytoplasm)
   Genes: ERR2230146.contigs.RAST.CDS.2594
   MetaNetX MNXR93687

6. Laminarinase (extracellular), periplasmatic (LMNepp)
   14 H2O + laminarin (n=30 repeat units, beta -1,3 glc) -> 15 Laminaribiose  (periplasm)

7. laminaribiase (extracellular), periplasmatic (LMN2epp)
   H2O + Laminaribiose -> 2 D-glucose  (periplasm)

Genes: ERR2230146.contigs.RAST.CDS.1032, ERR2230146.contigs.RAST.CDS.1401, ERR2230146.contigs.RAST.CDS.2594